GMP biosynthesis in Meiothermus ruber DSM 1279

Class: Purine metabolism. Proteins placed by automatic annotation (unreviewed entries).

Sub-pathway: GMP from XMP (L-Gln route)
Step 1 of 1: GMP synthase (glutamine-hydrolyzing) (EC 6.3.5.2). Genes: guaA (Mrub_1937, D3PTB0)
  XMP + L-glutamine + ATP + H2O = GMP + L-glutamate + AMP + diphosphate + 2 H(+) [RHEA:11680]
